Fatty acid degradation - Phytobacter sp. MRY16-398
KEGG pathway mety00071
Organism: Phytobacter sp. MRY16-398 (Prokaryotes > Bacteria > Enterobacteria > Phytobacter)
Derived from the reference map by orthology, which does not show that the pathway is active here.
Class: Metabolism > Lipid metabolism

beta-Oxidation (module M00087, complete in this genome):
1. Palmitoyl-CoA => trans-Hexadec-2-enoyl-CoA. Palmitoyl-CoA + FAD <=> trans-Hexadec-2-enoyl-CoA + FADH2 (R01279, EC 1.3.99.-). Catalysed by acyl-CoA dehydrogenase: fadE (MRY16398_45500).
2. trans-Hexadec-2-enoyl-CoA <=> (S)-3-Hydroxyhexadecanoyl-CoA. (S)-3-Hydroxyhexadecanoyl-CoA <=> trans-Hexadec-2-enoyl-CoA + H2O (R04738, EC 4.2.1.17). Catalysed by 3-hydroxyacyl-CoA dehydrogenase / enoyl-CoA hydratase / 3-hydroxybutyryl-CoA epimerase: fadJ (MRY16398_15660); 3-hydroxyacyl-CoA dehydrogenase / enoyl-CoA hydratase / 3-hydroxybutyryl-CoA epimerase / enoyl-CoA isomerase: fadB (MRY16398_53960).
3. (S)-3-Hydroxyhexadecanoyl-CoA <=> 3-Oxopalmitoyl-CoA. (S)-3-Hydroxyhexadecanoyl-CoA + NAD+ <=> 3-Oxopalmitoyl-CoA + NADH + H+ (R04737, EC 1.1.1.35). Catalysed by 3-hydroxyacyl-CoA dehydrogenase / enoyl-CoA hydratase / 3-hydroxybutyryl-CoA epimerase: fadJ; 3-hydroxyacyl-CoA dehydrogenase / enoyl-CoA hydratase / 3-hydroxybutyryl-CoA epimerase / enoyl-CoA isomerase: fadB.
4. 3-Oxopalmitoyl-CoA <=> Tetradecanoyl-CoA + Acetyl-CoA. Tetradecanoyl-CoA + Acetyl-CoA <=> CoA + 3-Oxopalmitoyl-CoA (R03991, EC 2.3.1.16). Catalysed by acetyl-CoA acyltransferase: fadA (MRY16398_53970), fadI (MRY16398_15650).
5. Tetradecanoyl-CoA => trans-Tetradec-2-enoyl-CoA. Tetradecanoyl-CoA + FAD <=> trans-Tetradec-2-enoyl-CoA + FADH2 (R03990, EC 1.3.99.-). Catalysed by acyl-CoA dehydrogenase: fadE.
6. trans-Tetradec-2-enoyl-CoA <=> (S)-3-Hydroxytetradecanoyl-CoA. (S)-3-Hydroxytetradecanoyl-CoA <=> trans-Tetradec-2-enoyl-CoA + H2O (R04740, EC 4.2.1.17). Catalysed by 3-hydroxyacyl-CoA dehydrogenase / enoyl-CoA hydratase / 3-hydroxybutyryl-CoA epimerase: fadJ; 3-hydroxyacyl-CoA dehydrogenase / enoyl-CoA hydratase / 3-hydroxybutyryl-CoA epimerase / enoyl-CoA isomerase: fadB.
7. (S)-3-Hydroxytetradecanoyl-CoA <=> 3-Oxotetradecanoyl-CoA. (S)-3-Hydroxytetradecanoyl-CoA + NAD+ <=> 3-Oxotetradecanoyl-CoA + NADH (R04739, EC 1.1.1.35). Catalysed by 3-hydroxyacyl-CoA dehydrogenase / enoyl-CoA hydratase / 3-hydroxybutyryl-CoA epimerase: fadJ; 3-hydroxyacyl-CoA dehydrogenase / enoyl-CoA hydratase / 3-hydroxybutyryl-CoA epimerase / enoyl-CoA isomerase: fadB.
8. 3-Oxotetradecanoyl-CoA <=> Lauroyl-CoA + Acetyl-CoA. Lauroyl-CoA + Acetyl-CoA <=> CoA + 3-Oxotetradecanoyl-CoA (R03858, EC 2.3.1.16). Catalysed by acetyl-CoA acyltransferase: fadA, fadI.
9. Lauroyl-CoA => 2-trans-Dodecenoyl-CoA. Lauroyl-CoA + FAD <=> 2-trans-Dodecenoyl-CoA + FADH2 (R03857, EC 1.3.99.-). Catalysed by acyl-CoA dehydrogenase: fadE.
10. 2-trans-Dodecenoyl-CoA <=> (S)-3-Hydroxydodecanoyl-CoA. (S)-3-Hydroxydodecanoyl-CoA <=> 2-trans-Dodecenoyl-CoA + H2O (R04170, EC 4.2.1.17). Catalysed by 3-hydroxyacyl-CoA dehydrogenase / enoyl-CoA hydratase / 3-hydroxybutyryl-CoA epimerase: fadJ; 3-hydroxyacyl-CoA dehydrogenase / enoyl-CoA hydratase / 3-hydroxybutyryl-CoA epimerase / enoyl-CoA isomerase: fadB.
11. (S)-3-Hydroxydodecanoyl-CoA <=> 3-Oxododecanoyl-CoA. (S)-3-Hydroxydodecanoyl-CoA + NAD+ <=> 3-Oxododecanoyl-CoA + NADH + H+ (R04741, EC 1.1.1.35). Catalysed by 3-hydroxyacyl-CoA dehydrogenase / enoyl-CoA hydratase / 3-hydroxybutyryl-CoA epimerase: fadJ; 3-hydroxyacyl-CoA dehydrogenase / enoyl-CoA hydratase / 3-hydroxybutyryl-CoA epimerase / enoyl-CoA isomerase: fadB.
12. 3-Oxododecanoyl-CoA <=> Decanoyl-CoA + Acetyl-CoA. Decanoyl-CoA + Acetyl-CoA <=> CoA + 3-Oxododecanoyl-CoA (R04742, EC 2.3.1.16). Catalysed by acetyl-CoA acyltransferase: fadA, fadI.
13. Decanoyl-CoA => trans-Dec-2-enoyl-CoA. Decanoyl-CoA + FAD <=> trans-Dec-2-enoyl-CoA + FADH2 (R04754, EC 1.3.99.-). Catalysed by acyl-CoA dehydrogenase: fadE.
14. trans-Dec-2-enoyl-CoA <=> (S)-Hydroxydecanoyl-CoA. (S)-Hydroxydecanoyl-CoA <=> trans-Dec-2-enoyl-CoA + H2O (R04744, EC 4.2.1.17). Catalysed by 3-hydroxyacyl-CoA dehydrogenase / enoyl-CoA hydratase / 3-hydroxybutyryl-CoA epimerase: fadJ; 3-hydroxyacyl-CoA dehydrogenase / enoyl-CoA hydratase / 3-hydroxybutyryl-CoA epimerase / enoyl-CoA isomerase: fadB.
15. (S)-Hydroxydecanoyl-CoA <=> 3-Oxodecanoyl-CoA. Reaction R04743. No gene is listed for this step.
16. 3-Oxodecanoyl-CoA <=> Octanoyl-CoA + Acetyl-CoA. Octanoyl-CoA + Acetyl-CoA <=> CoA + 3-Oxodecanoyl-CoA (R03778, EC 2.3.1.16). Catalysed by acetyl-CoA acyltransferase: fadA, fadI.
17. Octanoyl-CoA => trans-Oct-2-enoyl-CoA. Octanoyl-CoA + FAD <=> trans-Oct-2-enoyl-CoA + FADH2 (R03777, EC 1.3.99.-). Catalysed by acyl-CoA dehydrogenase: fadE.
18. trans-Oct-2-enoyl-CoA <=> (S)-3-Hydroxyoctanoyl-CoA. (S)-3-Hydroxyoctanoyl-CoA <=> trans-Oct-2-enoyl-CoA + H2O (R04746, EC 4.2.1.17). Catalysed by 3-hydroxyacyl-CoA dehydrogenase / enoyl-CoA hydratase / 3-hydroxybutyryl-CoA epimerase: fadJ; 3-hydroxyacyl-CoA dehydrogenase / enoyl-CoA hydratase / 3-hydroxybutyryl-CoA epimerase / enoyl-CoA isomerase: fadB.
19. (S)-3-Hydroxyoctanoyl-CoA <=> 3-Oxooctanoyl-CoA. (S)-3-Hydroxyoctanoyl-CoA + NAD+ <=> 3-Oxooctanoyl-CoA + NADH + H+ (R04745, EC 1.1.1.35). Catalysed by 3-hydroxyacyl-CoA dehydrogenase / enoyl-CoA hydratase / 3-hydroxybutyryl-CoA epimerase: fadJ; 3-hydroxyacyl-CoA dehydrogenase / enoyl-CoA hydratase / 3-hydroxybutyryl-CoA epimerase / enoyl-CoA isomerase: fadB.
20. 3-Oxooctanoyl-CoA <=> Hexanoyl-CoA + Acetyl-CoA. Hexanoyl-CoA + Acetyl-CoA <=> CoA + 3-Oxooctanoyl-CoA (R04747, EC 2.3.1.16). Catalysed by acetyl-CoA acyltransferase: fadA, fadI.
21. Hexanoyl-CoA => trans-Hex-2-enoyl-CoA. Hexanoyl-CoA + FAD <=> trans-Hex-2-enoyl-CoA + FADH2 (R04751, EC 1.3.99.-). Catalysed by acyl-CoA dehydrogenase: fadE.
22. trans-Hex-2-enoyl-CoA <=> (S)-Hydroxyhexanoyl-CoA. (S)-Hydroxyhexanoyl-CoA <=> trans-Hex-2-enoyl-CoA + H2O (R04749, EC 4.2.1.17). Catalysed by 3-hydroxyacyl-CoA dehydrogenase / enoyl-CoA hydratase / 3-hydroxybutyryl-CoA epimerase: fadJ; 3-hydroxyacyl-CoA dehydrogenase / enoyl-CoA hydratase / 3-hydroxybutyryl-CoA epimerase / enoyl-CoA isomerase: fadB.
23. (S)-Hydroxyhexanoyl-CoA <=> 3-Oxohexanoyl-CoA. (S)-Hydroxyhexanoyl-CoA + NAD+ <=> 3-Oxohexanoyl-CoA + NADH + H+ (R04748, EC 1.1.1.35). Catalysed by 3-hydroxyacyl-CoA dehydrogenase / enoyl-CoA hydratase / 3-hydroxybutyryl-CoA epimerase: fadJ; 3-hydroxyacyl-CoA dehydrogenase / enoyl-CoA hydratase / 3-hydroxybutyryl-CoA epimerase / enoyl-CoA isomerase: fadB.
24. 3-Oxohexanoyl-CoA <=> Butanoyl-CoA + Acetyl-CoA. Acetyl-CoA + Butanoyl-CoA <=> CoA + 3-Oxohexanoyl-CoA (R01177, EC 2.3.1.16, 2.3.1.9). Catalysed by acetyl-CoA C-acetyltransferase: yqeF (MRY16398_09670), MRY16398_28340; acetyl-CoA acyltransferase: fadA, fadI.
25. Butanoyl-CoA => Crotonoyl-CoA. Butanoyl-CoA + FAD <=> FADH2 + Crotonoyl-CoA (R01175, EC 1.3.99.-). Catalysed by acyl-CoA dehydrogenase: fadE.
26. Crotonoyl-CoA <=> (S)-3-Hydroxybutanoyl-CoA. (S)-3-Hydroxybutanoyl-CoA <=> Crotonoyl-CoA + H2O (R03026, EC 4.2.1.17). Catalysed by 3-hydroxyacyl-CoA dehydrogenase / enoyl-CoA hydratase / 3-hydroxybutyryl-CoA epimerase: fadJ; 3-hydroxyacyl-CoA dehydrogenase / enoyl-CoA hydratase / 3-hydroxybutyryl-CoA epimerase / enoyl-CoA isomerase: fadB.
27. (S)-3-Hydroxybutanoyl-CoA <=> Acetoacetyl-CoA. (S)-3-Hydroxybutanoyl-CoA + NAD+ <=> Acetoacetyl-CoA + NADH + H+ (R01975, EC 1.1.1.35). Catalysed by 3-hydroxyacyl-CoA dehydrogenase / enoyl-CoA hydratase / 3-hydroxybutyryl-CoA epimerase: fadJ; 3-hydroxyacyl-CoA dehydrogenase / enoyl-CoA hydratase / 3-hydroxybutyryl-CoA epimerase / enoyl-CoA isomerase: fadB.
28. Acetoacetyl-CoA <=> Acetyl-CoA. 2 Acetyl-CoA <=> CoA + Acetoacetyl-CoA (R00238, EC 2.3.1.16, 2.3.1.9). Catalysed by acetyl-CoA C-acetyltransferase: yqeF, MRY16398_28340; acetyl-CoA acyltransferase: fadA, fadI.

Further reactions:
Hexadecanoic acid <=> Palmitoyl-CoA. ATP + Hexadecanoic acid + CoA <=> AMP + Palmitoyl-CoA + Diphosphate (R01280, EC 6.2.1.3). Catalysed by long-chain-fatty-acid---CoA ligase: MRY16398_34510, MRY16398_20270.
(S)-3-Hydroxybutanoyl-CoA <=> (R)-3-Hydroxybutanoyl-CoA (R03276, EC 5.1.2.3). Catalysed by 3-hydroxyacyl-CoA dehydrogenase / enoyl-CoA hydratase / 3-hydroxybutyryl-CoA epimerase: fadJ; 3-hydroxyacyl-CoA dehydrogenase / enoyl-CoA hydratase / 3-hydroxybutyryl-CoA epimerase / enoyl-CoA isomerase: fadB.
Acyl-carrier protein + Long-chain fatty acid <=> Long-chain acyl-[acyl-carrier protein]. ATP + Long-chain fatty acid + Acyl-carrier protein <=> AMP + Diphosphate + Long-chain acyl-[acyl-carrier protein] (R01406, EC 6.2.1.20). Catalysed by acyl-[acyl-carrier-protein]-phospholipid O-acyltransferase / long-chain-fatty-acid--[acyl-carrier-protein] ligase: aas (MRY16398_09830).
cis,cis-3,6-Dodecadienoyl-CoA <=> trans,cis-Lauro-2,6-dienoyl-CoA (R04756, EC 5.3.3.8). Catalysed by 3-hydroxyacyl-CoA dehydrogenase / enoyl-CoA hydratase / 3-hydroxybutyryl-CoA epimerase / enoyl-CoA isomerase: fadB.
Primary alcohol <=> Aldehyde. Primary alcohol + NAD+ <=> Aldehyde + NADH + H+ (R00623, EC 1.1.1.1). Catalysed by alcohol dehydrogenase: MRY16398_55570; S-(hydroxymethyl)glutathione dehydrogenase / alcohol dehydrogenase: MRY16398_29830; acetaldehyde dehydrogenase / alcohol dehydrogenase: MRY16398_30860; alcohol dehydrogenase: MRY16398_31800.
Aldehyde <=> Fatty acid. Aldehyde + NAD+ + H2O <=> Fatty acid + NADH + H+ (R00631, EC 1.2.1.3). Catalysed by aldehyde dehydrogenase (NAD+): MRY16398_27620.

Modules complete in this genome:
beta-Oxidation, acyl-CoA synthesis (M00086)
beta-Oxidation (M00087)
